Organism: Prasinoderma coloniale
Source: MapMan bin assignment (PLAZA 5.0)

Genes assigned to this bin (1):
- PRCOL_00003598

MapMan bin: RNA processing > RNA 3'-end processing > mRNA polyadenylation > Cleavage Factor I (CF-Im) complex > component CPFS5/CFIm25
Identifier: 16.3.1.4.1
Parent bin: RNA processing > RNA 3'-end processing > mRNA polyadenylation > Cleavage Factor I (CF-Im) complex
